Organism: Lottia gigantea. Proteins placed by automatic annotation (unreviewed entries).

Other members. Genes: LOTGIDRAFT_126656 (V3ZAT2)

Pathway: 3',5'-cyclic AMP degradation (purine metabolism) in Lottia gigantea.
